Glycerophospholipid metabolism in Haliangium ochraceum (strain DSM 14365 / JCM 11303 / SMP-2)
Subsystem of Path2Models BMID000000140992, a genome-scale metabolic model of Haliangium ochraceum (strain DSM 14365 / JCM 11303 / SMP-2). It holds 22 reactions and 28 genes.
The model assigns no subsystems; reactions are grouped by the KEGG pathway of their KEGG reaction, so a group may be only a fragment of its pathway. Arrows are two-way because the pipeline did not curate directions.

1. CDP-diacylglycerol:L-serine 3-phosphatidyltransferase (MNXR58187_i), EC 2.7.8.8
   H(+) + CMP + 3-sn-phosphatidyl-L-serine <=> a CDP-diacylglycerol + L-serine  (intracellular)
   Genes: Hoch_4721
   KEGG R01800

2. CTP:phosphatidate cytidyltransferase (MNXR5890_i), EC 2.7.7.41
   H(+) + diphosphate(3-) + a CDP-diacylglycerol <=> H(+) + a 1,2-diacylglycerol-3-phosphate + CTP(3-)  (intracellular)
   Genes: Hoch_0485 or MetaCyc_GI43_495_MONOMER
   KEGG R01799

3. acyl-CoA:1-acyl-sn-glycerol-3-phosphate 2-O-acyltransferase (MNXR7806_i), EC 2.3.1.51
   a 1,2-diacylglycerol-3-phosphate + CoA <=> 1-acyl-sn-glycerol 3-phosphate + acyl-CoA  (intracellular)
   Genes: Hoch_0084 or MetaCyc_GI43_85_MONOMER
   KEGG R02241

4. acyl-CoA:sn-glycerol-3-phosphate 1-O-acyltransferase (MNXR6027_i), EC 2.3.1.15
   CoA + 1-acyl-sn-glycerol 3-phosphate <=> acyl-CoA + sn-glycerol 3-phosphate(2-)  (intracellular)
   Genes: Hoch_1891 or Hoch_3150 or Hoch_4042 or Hoch_6612
   KEGG R00851

5. Phosphatidylglycerol cholinephosphohydrolase (MNXR59313_i), EC 3.1.4.3
   H2O + sn-glycerol 3-phosphate(2-) <=> H(+) + 1,2-diacyl-sn-glycerol + sn-glycerol 3-phosphate(2-)  (intracellular)
   Genes: Hoch_4899
   KEGG R02027

6. Phosphatidylcholine cholinephosphohydrolase (MNXR26277_i), EC 3.1.4.3
   H(+) + choline phosphate + 1,2-diacyl-sn-glycerol <=> a 1,2-diacyl-sn-glycero-3-phosphocholine + H2O  (intracellular)
   Genes: Hoch_4899 or MetaCyc_GI43_4936_MONOMER
   KEGG R01312

7. Phosphatidylcholine 1-acylhydrolase (MNXR56256_i), EC 3.1.1.32
   H(+) + 2-acylglycerophosphocholine + fatty acid anion <=> H(+) + a 1,2-diacyl-sn-glycero-3-phosphocholine + H2O  (intracellular)
   KEGG R01314, R01316

8. Phosphatidylcholine 2-acylhydrolase (MNXR59236_i), EC 3.1.1.4
   H(+) + fatty acid anion + 1-acylglycerophosphocholine <=> H(+) + a 1,2-diacyl-sn-glycero-3-phosphocholine + H2O  (intracellular)
   KEGG R01313, R01315

9. Phosphatidylcholine phosphatidohydrolase (MNXR25497_i), EC 3.1.4.4
   H(+) + a 1,2-diacylglycerol-3-phosphate + choline <=> a 1,2-diacyl-sn-glycero-3-phosphocholine + H2O  (intracellular)
   KEGG R01310

10. Phosphatidylethanolamine ethanolaminephosphohydrolase (MNXR56065_i), EC 3.1.4.3
   H2O + sn-glycero-3-phosphoethanolamine zwitterion <=> phosphoethanolamine + 1,2-diacyl-sn-glycerol  (intracellular)
   Genes: Hoch_4899
   KEGG R02052

11. ATP:1,2-diacylglycerol 3-phosphotransferase (MNXR1417_i), EC 2.7.1.107
   H(+) + a 1,2-diacylglycerol-3-phosphate + ADP <=> ATP + 1,2-diacyl-sn-glycerol  (intracellular)
   Genes: MetaCyc_GI43_2164_MONOMER or MetaCyc_GI43_2243_MONOMER or MetaCyc_GI43_2606_MONOMER
   KEGG R02240

12. sn-Glycero-3-phosphoethanolamine glycerophosphohydrolase (MNXR2803_i), EC 3.1.4.2, 3.1.4.46
   H2O + sn-glycero-3-phosphoethanolamine zwitterion <=> H(+) + ethanolamine + sn-glycerol 3-phosphate(2-)  (intracellular)
   Genes: Hoch_2737 or Hoch_4883 or Hoch_5255 or Hoch_6618
   KEGG R01470

13. L-1-phosphatidylethanolamine:L-serine phosphatidyltransferase (MNXR57369_i), EC 2.7.8.29
   ethanolamine + 3-sn-phosphatidyl-L-serine <=> sn-glycero-3-phosphoethanolamine zwitterion + L-serine  (intracellular)
   Genes: Hoch_4583 or Hoch_4860
   KEGG R07376

14. Phsophatidyl-L-serine carboxy-lyase (MNXR56304_i), EC 4.1.1.65
   H(+) + 3-sn-phosphatidyl-L-serine <=> CO(2) + sn-glycero-3-phosphoethanolamine zwitterion  (intracellular)
   Genes: Hoch_4583 or Hoch_4860 or MetaCyc_GI43_4620_MONOMER
   KEGG R02055

15. sn-Glycerol-3-phosphate:NAD+ 2-oxidoreductase (MNXR2438_i), EC 1.1.1.261, 1.1.1.8, 1.1.1.94
   H(+) + NADH(2-) + glycerone phosphate <=> sn-glycerol 3-phosphate(2-) + NAD(+)  (intracellular)
   Genes: Hoch_4050
   KEGG R00842

16. sn-Glycerol-3-phosphate:NADP+ 2-oxidoreductase (MNXR2439_i), EC 1.1.1.261, 1.1.1.94
   H(+) + NADPH + glycerone phosphate <=> NADP(+) + sn-glycerol 3-phosphate(2-)  (intracellular)
   Genes: Hoch_4050 or MetaCyc_GI43_4081_MONOMER
   KEGG R00844

17. sn-Glycerol-3-phosphate:(acceptor) 2-oxidoreductase (MNXR55514_i), EC 1.1.5.3, 1.1.99.5
   H(+) + sn-glycerol 3-phosphate(2-) + FAD <=> H(+) + FADH2 + glycerone phosphate  (intracellular)
   Genes: Hoch_5801
   KEGG R00848

18. sn-Glycero-3-phosphocholine glycerophosphohydrolase (MNXR2802_i), EC 3.1.4.2, 3.1.4.46
   H2O + L-alpha-glycerophosphocholine <=> H(+) + sn-glycerol 3-phosphate(2-) + choline  (intracellular)
   Genes: Hoch_2737 or Hoch_4883 or Hoch_5255 or Hoch_6618
   KEGG R01030

19. CDP-diacylglycerol:sn-glycerol-3-phosphate 3-phosphatidyltransferase (MNXR1099_i), EC 2.7.8.5
   H(+) + CMP + 3-(3-sn-phosphatidyl)-sn-glycerol 1-phosphate <=> a CDP-diacylglycerol + sn-glycerol 3-phosphate(2-)  (intracellular)
   Genes: Hoch_4511 or MetaCyc_GI43_4545_MONOMER
   KEGG R01801

20. CDP-diacylglycerol:phosphatidylglycerol 3-phosphatidyltransferase (MNXR59314_i), EC 2.7.8.-, 2.7.8.5
   H(+) + CMP + a cardiolipin <=> a CDP-diacylglycerol + sn-glycerol 3-phosphate(2-)  (intracellular)
   Genes: Hoch_2046 or Hoch_5389
   KEGG R02030

21. R07390 (MNXR56282_i), EC 2.7.8.-
   alditol + a cardiolipin <=> 2 sn-glycerol 3-phosphate(2-)  (intracellular)
   Genes: Hoch_2046 or Hoch_5389
   KEGG R07390

22. Phosphatidylglycerophosphate phosphohydrolase (MNXR56093_i), EC 3.1.3.27
   H2O + 3-(3-sn-phosphatidyl)-sn-glycerol 1-phosphate <=> sn-glycerol 3-phosphate(2-) + phosphate  (intracellular)
   KEGG R02029